A KEGG organism pathway
Organism: Aerococcus tenax (Prokaryotes > Bacteria > Bacilli > Aerococcus)
Derived from the reference map by orthology, which does not show that the pathway is active here.

Genes:
- mvk (DBT50_005355): mevalonate kinase [K00869; EC 2.7.1.36]
- DBT50_004045: superoxide dismutase family protein [K04565; EC 1.15.1.1]

The pathway described above: Peroxisome - Aerococcus tenax
KEGG pathway atj04146
Class: Cellular Processes > Transport and catabolism
